A KEGG organism pathway
Organism: Neomonachus schauinslandi (Hawaiian monk seal) (Eukaryotes > Animals > Mammals > Carnivora)
Genes are placed on KEGG's reference pathway by orthology. The organism may not use every step.

[Interactions and regulation (reference wiring, genes placed by orthology)]
  MDM2 inhibits TP53.
  CREBBP/EP300 inhibits TP53.
  PSMC1/110583235 [PSMC1] inhibits RB1.

[Genes]
  SRC (110579592): proto-oncogene tyrosine-protein kinase Src [K05704; EC 2.7.10.2]
  HRAS (110582206): GTPase HRas isoform X1 [K02833]
  123323805: GTPase HRas-like [K02833]
  KRAS (110580861): GTPase KRas isoform X1 [K07827]
  NRAS (110580342): GTPase NRas [K07828]
  MAPK3 (110589825): mitogen-activated protein kinase 3 [K04371; EC 2.7.11.24]
  MAPK1 (110578336): mitogen-activated protein kinase 1 isoform X1 [K04371; EC 2.7.11.24]
  CREB1 (110592296): cyclic AMP-responsive element-binding protein 1 isoform X2 [K05870]
  ATF2 (110592390): cyclic AMP-dependent transcription factor ATF-2 isoform X1 [K04450]
  ATF4 (110578169): cyclic AMP-dependent transcription factor ATF-4 [K04374]
  CREB3 (110581463): cyclic AMP-responsive element-binding protein 3 isoform X2 [K09048]
  CREB3L2 (110582887): cyclic AMP-responsive element-binding protein 3-like protein 2 [K09048]
  CREB3L1 (110575757): cyclic AMP-responsive element-binding protein 3-like protein 1 [K09048]
  CREB3L3 (110593955): cyclic AMP-responsive element-binding protein 3-like protein 3 [K09048]
  CREB3L4 (110573501): cyclic AMP-responsive element-binding protein 3-like protein 4 [K09048]
  CREB5 (110580150): cyclic AMP-responsive element-binding protein 5 [K09047]
  ATF6B (110586851): LOW QUALITY PROTEIN: cyclic AMP-dependent transcription factor ATF-6 beta [K09049]
  DDB1 (110576315): DNA damage-binding protein 1 isoform X1 [K10610]
  110585121: 14-3-3 protein beta/alpha-like [K16197]
  110583204: 14-3-3 protein zeta/delta-like [K16197]
  YWHAZ (110579154): 14-3-3 protein zeta/delta [K16197]
  YWHAB (110579297): 14-3-3 protein beta/alpha [K16197]
  YWHAQ (110587533): 14-3-3 protein theta [K16197]
  YWHAE (110592805): 14-3-3 protein epsilon [K06630]
  YWHAG (110589853): 14-3-3 protein gamma [K16198]
  YWHAH (110592574): 14-3-3 protein eta [K16198]
  JAK1 (110571840): tyrosine-protein kinase JAK1 isoform X1 [K11217; EC 2.7.10.2]
  STAT3 (110573316): signal transducer and activator of transcription 3 isoform X5 [K04692]
  110573273: signal transducer and activator of transcription 5B [K11224]
  CASP3 (110584089): caspase-3 isoform X1 [K02187; EC 3.4.22.56]
  HPN (110590118): serine protease hepsin isoform X1 [K08665; EC 3.4.21.106]
  PIK3CD (110575119): phosphatidylinositol 4,5-bisphosphate 3-kinase catalytic subunit delta isoform isoform X1 [K00922; EC 2.7.1.153]
  PIK3CA (110582352): phosphatidylinositol 4,5-bisphosphate 3-kinase catalytic subunit alpha isoform [K00922; EC 2.7.1.153]
  PIK3CB (110570825): phosphatidylinositol 4,5-bisphosphate 3-kinase catalytic subunit beta isoform [K00922; EC 2.7.1.153]
  PIK3R2 (110574558): phosphatidylinositol 3-kinase regulatory subunit beta isoform X1 [K02649]
  110575009: phosphoinositide-3-kinase regulatory subunit alpha/beta/delta [K02649]
  PIK3R1 (110591287): phosphatidylinositol 3-kinase regulatory subunit alpha isoform X1 [K02649]
  RELA (110575986): transcription factor p65 [K04735]
  REL (110588781): proto-oncogene c-Rel [K09254]
  NFKB2 (110589069): nuclear factor NF-kappa-B p100 subunit isoform X1 [K04469]
  NFKB1 (110572155): nuclear factor NF-kappa-B p105 subunit isoform X1 [K02580]
  TP53 (110584444): cellular tumor antigen p53 [K04451]
  CCNE1 (110590303): G1/S-specific cyclin-E1 isoform X1 [K06626]
  CCNE2 (110579138): LOW QUALITY PROTEIN: G1/S-specific cyclin-E2 [K06626]
  CDK2 (110577806): cyclin-dependent kinase 2 isoform X2 [K02206; EC 2.7.11.22]
  EGR2 (110589200): E3 SUMO-protein ligase EGR2 isoform X1 [K12496]
  EGR3 (110588546): early growth response protein 3 isoform X1 [K12497]
  VDAC3 (110573114): voltage-dependent anion-selective channel protein 3 isoform X2 [K15041]
  LTBR (110581090): tumor necrosis factor receptor superfamily member 3 isoform X1 [K03159]
  SP100 (110591560): nuclear autoantigen Sp-100 [K15413]
  HNRNPK (110569992): heterogeneous nuclear ribonucleoprotein K isoform X1 [K12886]
  CDKN1A (110575681): cyclin-dependent kinase inhibitor 1 isoform X2 [K06625]
  110581163: ATP-dependent RNA helicase DDX3X-like isoform X6 [K11594; EC 5.6.2.7]
  DDX3X (110573514): ATP-dependent RNA helicase DDX3X isoform X2 [K11594; EC 5.6.2.7]
  EIF2AK2 (110587259): interferon-induced, double-stranded RNA-activated protein kinase [K16195; EC 2.7.11.1]
  PRKACB (110580659): cAMP-dependent protein kinase catalytic subunit beta [K04345; EC 2.7.11.11]
  PRKACA (110594123): cAMP-dependent protein kinase catalytic subunit alpha isoform X1 [K04345; EC 2.7.11.11]
  123324586: histone H2B type 2-E [K11252]
  110589700: histone H2B subacrosomal variant-like [K11252]
  110586611: histone H2B type 1-B [K11252]
  123325493: histone H2B type 1-C/E/F/G/I-like [K11252]
  110582778: histone H2B type 2-E1 [K11252]
  123325518: histone H2B type 1-C/E/F/G/I [K11252]
  123325519: histone H2B type 1-C/E/F/G/I [K11252]
  110583620: histone H2B type 1-A [K11252]
  110583630: histone H2B type 1-A-like [K11252]
  110570026: late histone H2B.L4-like [K11252]
  110578172: late histone H2B.L4-like [K11252]
  110578552: histone H2B type 2-F [K11252]
  123323183: histone H2B type 1-C/E/F/G/I [K11252]
  110586648: histone H2B type 1-K [K11252]
  110586875: histone H2B type 1-K [K11252]
  123323756: probable histone H2B 4 [K11252]
  123323826: histone H2B type 2-E [K11252]
  BAX (110572854): apoptosis regulator BAX isoform X3 [K02159]
  GRB2 (110572604): growth factor receptor-bound protein 2 [K04364]
  TRADD (110592808): tumor necrosis factor receptor type 1-associated DEATH domain protein isoform X1 [K03171]
  CDK1 (110589242): cyclin-dependent kinase 1 [K02087; EC 2.7.11.22, 2.7.11.23]
  110578287: LOW QUALITY PROTEIN: cyclin-dependent kinase 1-like [K02087; EC 2.7.11.22, 2.7.11.23]
  TBP (110583080): TATA-box-binding protein [K03120]
  TBPL2 (110590692): TATA box-binding protein-like 2 [K03120]
  TBPL1 (110583347): TATA box-binding protein-like 1 [K03120]
  110576654: TATA box-binding protein-like 1 [K03120]
  USP7 (110588043): ubiquitin carboxyl-terminal hydrolase 7 [K11838; EC 3.4.19.12]
  MDM2 (110570608): E3 ubiquitin-protein ligase Mdm2 [K06643; EC 2.3.2.27]
  RBPJ (110571350): recombining binding protein suppressor of hairless [K06053]
  RBPJL (110579345): recombining binding protein suppressor of hairless-like protein [K06053]
  110589396: LOW QUALITY PROTEIN: SNW domain-containing protein 1-like [K06063]
  SNW1 (110571481): SNW domain-containing protein 1 isoform X1 [K06063]
  GTF2H1 (110576247): LOW QUALITY PROTEIN: general transcription factor IIH subunit 1 [K03141]
  110589766: general transcription factor IIH subunit 2 [K03142]
  GTF2H3 (110588286): general transcription factor IIH subunit 3 isoform X1 [K03143]
  GTF2H4 (110586847): general transcription factor IIH subunit 4 [K03144]
  GTF2E1 (110582448): general transcription factor IIE subunit 1 [K03136]
  GTF2E2 (110584070): transcription initiation factor IIE subunit beta [K03137]
  SND1 (110589064): staphylococcal nuclease domain-containing protein 1 [K15979]
  CREBBP (110588014): CREB-binding protein isoform X2 [K04498; EC 2.3.1.48]
  EP300 (110577947): LOW QUALITY PROTEIN: histone acetyltransferase p300 [K04498; EC 2.3.1.48]
  GTF2B (110580339): transcription initiation factor IIB isoform X1 [K03124]
  CCND1 (110576391): G1/S-specific cyclin-D1 [K04503]
  CCND2 (110580853): G1/S-specific cyclin-D2 [K10151]
  CCND3 (110582036): G1/S-specific cyclin-D3 isoform X1 [K10152]
  CDK6 (110579972): cyclin-dependent kinase 6 [K02091; EC 2.7.11.22]
  110575554: LOW QUALITY PROTEIN: cyclin-A1-like [K06627]
  CCNA1 (110570307): cyclin-A1 [K06627]
  CCNA2 (110573041): cyclin-A2 [K06627]
  SKP2 (110586053): S-phase kinase-associated protein 2 isoform X1 [K03875]
  MRPS18B (110586753): 28S ribosomal protein S18b, mitochondrial [K16174]
  TRAF1 (110581352): TNF receptor-associated factor 1 [K03172]
  TRAF2 (110581233): TNF receptor-associated factor 2 isoform X1 [K03173; EC 2.3.2.27]
  TRAF3 (110571685): TNF receptor-associated factor 3 isoform X1 [K03174]
  TRAF5 (110573917): TNF receptor-associated factor 5 [K09849]
  JAK3 (110574431): tyrosine-protein kinase JAK3 [K11218; EC 2.7.10.2]
  LYN (110579039): tyrosine-protein kinase Lyn isoform X1 [K05854; EC 2.7.10.2]
  SYK (110584304): tyrosine-protein kinase SYK [K05855; EC 2.7.10.2]
  ATP6V0D2 (110578676): V-type proton ATPase subunit d 2 [K02146]
  ATP6V0D1 (110594246): V-type proton ATPase subunit d 1 isoform X1 [K02146]
  UBE3A (110572357): ubiquitin-protein ligase E3A isoform X1 [K10587; EC 2.3.2.26]
  DLG1 (110582548): disks large homolog 1 isoform X1 [K12076]
  SCRIB (110579197): protein scribble homolog [K16175]
  PXN (110592586): paxillin isoform X1 [K05760]
  BAK1 (110575593): bcl-2 homologous antagonist/killer [K14021]
  IRF3 (110572882): interferon regulatory factor 3 isoform X1 [K05411]
  110583235: 26S proteasome regulatory subunit 4-like [K03062]
  PSMC1 (110571657): 26S proteasome regulatory subunit 4 [K03062]
  RB1 (110579773): retinoblastoma-associated protein [K06618]
  RBL1 (110579353): retinoblastoma-like protein 1 [K04681]
  RBL2 (110594280): retinoblastoma-like protein 2 isoform X1 [K16332]
  CDKN1B (110580846): cyclin-dependent kinase inhibitor 1B [K06624]
  UBR4 (110575153): E3 ubiquitin-protein ligase UBR4 [K10691; EC 2.3.2.27]
  JUN (110575086): transcription factor AP-1 isoform X1 [K04448]
  CHD4 (110581069): chromodomain-helicase-DNA-binding protein 4 isoform X1 [K11643; EC 5.6.2.-]
  110578860: histone deacetylase 1-like [K06067; EC 3.5.1.98]
  HDAC1 (110575214): LOW QUALITY PROTEIN: histone deacetylase 1 [K06067; EC 3.5.1.98]
  HDAC2 (110583689): histone deacetylase 2 [K06067; EC 3.5.1.98]
  HDAC3 (110591309): histone deacetylase 3 isoform X1 [K11404; EC 3.5.1.98]
  HDAC4 (110570931): histone deacetylase 4 isoform X1 [K11406; EC 3.5.1.98]
  HDAC5 (110573296): histone deacetylase 5 isoform X1 [K11406; EC 3.5.1.98]
  HDAC7 (110593599): histone deacetylase 7 [K11408; EC 3.5.1.98]
  HDAC8 (110572396): histone deacetylase 8 [K11405; EC 3.5.1.98]
  HDAC9 (110580081): histone deacetylase 9 isoform X1 [K11409; EC 3.5.1.98]
  HDAC10 (110577975): polyamine deacetylase HDAC10 [K18671; EC 3.5.1.98]
  HDAC11 (110584892): histone deacetylase 11 isoform X2 [K11418; EC 3.5.1.98]
  PKM (110583896): pyruvate kinase PKM isoform X3 [K00873; EC 2.7.1.40]
  IRF9 (110585591): interferon regulatory factor 9 isoform X1 [K04693]
  DNAJA3 (110588071): dnaJ homolog subfamily A member 3, mitochondrial isoform X2 [K09504]
  KAT2B (110570667): histone acetyltransferase KAT2B [K06062; EC 2.3.1.48]
  KAT2A (110573232): histone acetyltransferase KAT2A isoform X1 [K06062; EC 2.3.1.48]
  GTF2A1L (110590359): TFIIA-alpha and beta-like factor isoform X1 [K03122]
  GTF2A1 (110571490): transcription initiation factor IIA subunit 1 isoform X1 [K03122]
  110571813: transcription initiation factor IIA subunit 2-like [K03123]
  GTF2A2 (110583843): transcription initiation factor IIA subunit 2 [K03123]
  110585351: transcription initiation factor IIA subunit 2 [K03123]
  SRF (110581974): serum response factor isoform X1 [K04378]
  IKBKG (110574194): NF-kappa-B essential modulator [K07210]
  NFKBIA (110585142): NF-kappa-B inhibitor alpha isoform X2 [K04734]
  RASA2 (110570821): ras GTPase-activating protein 2 isoform X1 [K08053]
  CDC42 (110575167): cell division control protein 42 homolog isoform X1 [K04393]
  123325993: cell division control protein 42 homolog [K04393]
  110577050: cell division control protein 42 homolog [K04393]
  110572663: LOW QUALITY PROTEIN: ras-related C3 botulinum toxin substrate 1-like [K04392]
  RAC1 (110571993): ras-related C3 botulinum toxin substrate 1 isoform X1 [K04392]
  110571294: LOW QUALITY PROTEIN: transforming protein RhoA-like [K04513]
  RHOA (110577553): transforming protein RhoA [K04513]
  SCIN (110579949): adseverin [K05768]
  GSN (110581791): gelsolin isoform X1 [K05768]
  ACTN4 (110590342): alpha-actinin-4 isoform X2 [K05699]
  ACTN1 (110571716): alpha-actinin-1 [K05699]
  CDK4 (110577858): cyclin-dependent kinase 4 [K02089; EC 2.7.11.22]
  110572649: cyclin-dependent kinase inhibitor 2A-like [K06621]
  110572647: cyclin-dependent kinase 4 inhibitor B isoform X1 [K04685]
  CHEK1 (110586234): serine/threonine-protein kinase Chk1 isoform X1 [K02216; EC 2.7.11.1]
  CDC20 (110574970): cell division cycle protein 20 homolog [K03363]
  MAD1L1 (110571948): mitotic spindle assembly checkpoint protein MAD1 [K06679]
  VAC14 (110592132): protein VAC14 homolog [K15305]
  RANBP1 (110581112): ran-specific GTPase-activating protein isoform X1 [K15306]
  110590676: ran-specific GTPase-activating protein-like [K15306]
  POLB (110573112): DNA polymerase beta isoform X1 [K02330; EC 2.7.7.7, 4.2.99.-]
  IRF7 (110582214): interferon regulatory factor 7 [K09447]
  IL6ST (110590912): interleukin-6 receptor subunit beta isoform X1 [K05060]
  110574370: C-C chemokine receptor type 5 [K04180]
  CCR8 (110594319): C-C chemokine receptor type 8 [K04183]
  CCR3 (110574373): C-C chemokine receptor type 3 [K04178]
  CCR4 (110569621): C-C chemokine receptor type 4 [K04179]
  MAPKAPK2 (110574092): MAP kinase-activated protein kinase 2 isoform X1 [K04443; EC 2.7.11.1]
  CASP8 (110592166): caspase-8 [K04398; EC 3.4.22.61]
  BAD (110575945): bcl2-associated agonist of cell death isoform X1 [K02158]
  PMAIP1 (110577139): phorbol-12-myristate-13-acetate-induced protein 1 isoform X1 [K10131]
  C3 (110593993): complement C3 [K03990]
  110580263: H-2 class I histocompatibility antigen, Q10 alpha chain-like isoform X1 [K06751]
  110575688: class I histocompatibility antigen, Gogo-C*0202 alpha chain-like [K06751]
  110586919: LOW QUALITY PROTEIN: HLA class I histocompatibility antigen, A alpha chain [K06751]
  110581264: LOW QUALITY PROTEIN: patr class I histocompatibility antigen, A-126 alpha chain-like [K06751]

Name of this pathway: Viral carcinogenesis - Neomonachus schauinslandi (Hawaiian monk seal)
KEGG pathway nsu05203
Class: Human Diseases > Cancer: overview

There is a strong association between viruses and the development of human malignancies. We now know that at least six human viruses, Epstein-Barr virus (EBV), hepatitis B virus (HBV), hepatitis C virus (HCV), human papilloma virus (HPV), human T-cell lymphotropic virus (HTLV-1) and Kaposi's associated sarcoma virus (KSHV) contribute to 10-15% of the cancers worldwide. Via expression of many potent oncoproteins, these tumor viruses promote an aberrant cell-proliferation via modulating cellular cell-signaling pathways and escape from cellular defense system such as blocking apoptosis. Human tumor virus oncoproteins can also disrupt pathways that are necessary for the maintenance of the integrity of host cellular genome. Viruses that encode such activities can contribute to initiation as well as progression of human cancers.

[Related pathways]
  Basal transcription factors; PPAR signaling pathway; MAPK signaling pathway; Chemokine signaling pathway; NF-kappa B signaling pathway; Cell cycle; p53 signaling pathway; Lysosome; PI3K-Akt signaling pathway; Apoptosis; JAK-STAT signaling pathway; B cell receptor signaling pathway; Regulation of actin cytoskeleton; Hepatitis C; Hepatitis B; Human papillomavirus infection; Human T-cell leukemia virus 1 infection; Kaposi sarcoma-associated herpesvirus infection; Epstein-Barr virus infection
